L-phenylalanine biosynthesis in Novimethylophilus kurashikiensis

Class: Amino-acid biosynthesis. Proteins placed by automatic annotation (unreviewed entries).

Sub-pathway: phenylpyruvate from prephenate
Step 1 of 1: prephenate dehydratase (EC 4.2.1.51); chorismate mutase (EC 5.4.99.5). Genes: pheA (NMK_2731, A0A2R5FC49)
  prephenate + H(+) = 3-phenylpyruvate + CO2 + H2O [RHEA:21648]
  chorismate = prephenate [RHEA:13897]
